MapMan bin: Protein modification > hydroxylation
Species: Setaria italica
Database: MapMan bin assignment (PLAZA 5.0)
Identifier: 18.9
Parent bin: Protein modification
Child terms with annotated genes: Protein modification > hydroxylation > prolyl hydroxylase (10)

Protein modification > hydroxylation > prolyl hydroxylase (10):
Seita.1G374800, Seita.2G071700, Seita.3G198700, Seita.5G123200, Seita.7G053400, Seita.9G048800, Seita.9G081700, Seita.9G206000, Seita.9G261100, Seita.9G528000
